Lipoprotein biosynthesis (signal peptide cleavage) in Enterococcus pallens ATCC BAA-351

Class: Protein modification. Proteins placed by automatic annotation (unreviewed entries).

Other members. Genes: lspA (UAU_04098, R2SQ46)
